Carbohydrate-active enzymes of one genome, by CAZy family (locus or protein name [GenBank protein]).
Glycoside Hydrolases (GH) in 2 proteins; GlycosylTransferases (GT) in 1 proteins

GH33
  HFMG01WIA_4237 [AFP79183.1]
GH65
  HFMG01WIA_2610 (fragment) [AFP79368.1]
GT2
  HFMG01WIA_4307 [AFP79194.1]

Name of this entry: Mycoplasmoides gallisepticum WI01_2001.043-13-2P.